fermentation;PS
Chlamydomonas reinhardtii, MapMan bin assignment (MapMan 3, JGI v5.5)

Child terms with annotated genes: fermentation;PS > lightreaction (2)

fermentation;PS > lightreaction (2):
CHLRE_06g296750v5, CHLRE_06g296700v5
